Cellular processes

Organism: Prunus persica
Source: Plant Reactome R-PPE-2894886; GO: cellular process (GO:0009987)

Inferred computationally, by protein orthology, from the curated rice pathway; names of forms and residue numbers follow that pathway's proteins.

Child pathways:
- Cell cycle

Participating genes (sub-pathways included) (60): LOC109948707, LOC18766282, LOC18766810, LOC18766957, LOC18767115, LOC18767334, LOC18768199, LOC18768226, LOC18768517, LOC18768580, LOC18768858, LOC18769840, LOC18770413, LOC18770452, LOC18770895, LOC18771439, LOC18771587, LOC18772008, LOC18772185, LOC18772337, LOC18772641, LOC18772664, LOC18774103, LOC18774778, LOC18775029, LOC18775347, LOC18777785, LOC18777839, LOC18779621, LOC18779927, LOC18780236, LOC18780626, LOC18781537, LOC18783947, LOC18784642, LOC18785161, LOC18785302, LOC18785545, LOC18786428, LOC18787009, LOC18787950, LOC18788346, LOC18788747, LOC18789156, LOC18789955, LOC18790173, LOC18790429, LOC18790688, LOC18790720, LOC18791387, LOC18791616, LOC18791901, LOC18792013, LOC18792293, LOC18792667, LOC18793298, LOC18793336, PRUPE_2G112200, PRUPE_5G048200, PRUPE_5G240100